# Activation of PKC Through G Protein-Coupled Receptor (SMP0107991, PW109032)

Organism: Mus musculus
Category: Metabolite Pathway / Signaling
Propagated by homology from SMP0000749

## Description
G protein-coupled receptors sense stimuli outside the cell and transmit signals across the plasma membrane. Activation of protein kinase C (PKC) is one of the common signaling pathways. When a class of GPCRs are activated by a ligand, they activate Gq protein to bind GTP instead of GDP. After the Gq becomes active, it activates phospholipase C (PLC) to cleave the membrane lipid phosphatidylinositol 4,5-bisphosphate (PIP2) into inositol 1,4,5-trisphosphate (IP3) and diacyl glycerol (DAG). IP3 can bind Ins3P receptor to open calcium channel by diffusion from cytoplasm to ER. Activated calcium channel will release the calcium from ER into cytoplasm. Calcium can activate the kinase activity of PKC.

## Proteins
G protein-coupled receptor; Inositol 1,4,5-trisphosphate receptor type 1 (Itpr1, Q99LG5); 1-phosphatidylinositol 4,5-bisphosphate phosphodiesterase beta-1 (Plcb1, Q9Z2T5); Guanine nucleotide-binding protein G(q) subunit alpha (Gnaq, Q6PFF5); Protein kinase C alpha type (Prkca, P20444)

## Metabolites
Calcium; DG(18:0/20:4(5Z,8Z,11Z,14Z)/0:0); Guanosine diphosphate; Guanosine triphosphate; Inositol 1,4,5-trisphosphate; PIP2(20:4(5Z,8Z,11Z,14Z)/18:0)

## Steps
1. Transport: Calcium [Endoplasmic Reticulum] => Calcium [Cytoplasm]; transporter: Inositol 1,4,5-trisphosphate receptor type 1 (Itpr1)
2. PIP2(20:4(5Z,8Z,11Z,14Z)/18:0) => Inositol 1,4,5-trisphosphate + DG(18:0/20:4(5Z,8Z,11Z,14Z)/0:0)

## Regulation
[Guanine nucleotide-binding protein G(q):Guanosine triphosphate] activates (+) Phospholipase C, beta 1
Calcium activates (+) Protein kinase C
DG(18:0/20:4(5Z,8Z,11Z,14Z)/0:0) activates (+) Protein kinase C
Inositol 1,4,5-trisphosphate activates (+) Inositol 1,4,5-trisphosphate receptor
G protein-coupled receptor activates (+) [Guanine nucleotide-binding protein G(q):Guanosine diphosphate]

## References
PMID 2554142, PMID 2762133, PMID 19468303, PMID 2123549, PMID 15489334, PMID 8227063, PMID 11471062, PMID 2469625, PMID 2601739, PMID 8321321